Pathway: Selenocompound metabolism - Altererythrobacter sp. B11
KEGG pathway alb00450
Organism: Altererythrobacter sp. B11 (Prokaryotes > Bacteria > Alphaproteobacteria > Altererythrobacter)
Derived from the reference map by orthology, which does not show that the pathway is active here.
Class: Metabolism > Metabolism of other amino acids

[Reactions]
L-Selenocysteine => L-Alanine + Hydrogen selenide. L-Selenocysteine + Reduced acceptor <=> Hydrogen selenide + L-Alanine + Acceptor (R03599, EC 4.4.1.16). Catalysed by cysteine desulfurase / selenocysteine lyase: AEB_P0630.
Selenate => Adenylyl selenate. ATP + Selenate <=> Diphosphate + Adenylyl selenate (R04929, EC 2.7.7.4). Catalysed by bifunctional enzyme CysN/CysC: AEB_P0102; sulfate adenylyltransferase subunit 2: AEB_P0103.
L-Selenocystathionine => Selenohomocysteine. L-Selenocystathionine + H2O <=> Selenohomocysteine + Ammonia + Pyruvate (R04941, EC 4.4.1.13). Catalysed by cysteine-S-conjugate beta-lyase: AEB_P3229.
Selenohomocysteine => L-Selenomethionine. Selenohomocysteine + 5-Methyltetrahydropteroyltri-L-glutamate <=> L-Selenomethionine + Tetrahydropteroyltri-L-glutamate (R09365, EC 2.1.1.14). Catalysed by 5-methyltetrahydropteroyltriglutamate--homocysteine methyltransferase: AEB_P0988.
L-Selenomethionine => Methaneselenol. L-Selenomethionine + H2O <=> Methaneselenol + Ammonia + 2-Oxobutanoate (R04770, EC 4.4.1.11). Catalysed by methionine-gamma-lyase: AEB_P3445.
L-Selenomethionine => Selenomethionyl-tRNA(Met). ATP + L-Selenomethionine + tRNA(Met) <=> AMP + Diphosphate + Selenomethionyl-tRNA(Met) (R04773, EC 6.1.1.10). Catalysed by methionyl-tRNA synthetase: AEB_P2264.
Selenite => Hydrogen selenide. Hydrogen selenide + 3 NADP+ + 3 H2O <=> Selenite + 3 NADPH + 5 H+ (R03596, EC 1.8.1.9). Catalysed by thioredoxin reductase (NADPH): AEB_P0927, AEB_P0206.
Methylselenic acid => Methaneselenol. 2 NADPH + 2 H+ + Methylselenic acid <=> 2 NADP+ + 2 H2O + Methaneselenol (R09372, EC 1.8.1.9). Catalysed by thioredoxin reductase (NADPH): AEB_P0927, AEB_P0206.
